D-alanine biosynthesis in Roseovarius gaetbuli

Class: Amino-acid biosynthesis. Proteins placed by automatic annotation (unreviewed entries).

Sub-pathway: D-alanine from L-alanine
Step 1 of 1: alanine racemase (EC 5.1.1.1). Genes: alr (ROG8370_00214, A0A1X6Y5H1)
  L-alanine = D-alanine [RHEA:20249]
